Organism: Cerasibacillus quisquiliarum. Proteins placed by automatic annotation (unreviewed entries).

Member: thymidylate synthase (EC 2.1.1.45). Genes: thyA (CQU01_08010, A0A511UYM1)
  dUMP + (6R)-5,10-methylene-5,6,7,8-tetrahydrofolate = 7,8-dihydrofolate + dTMP [RHEA:12104]

Pathway: dTTP biosynthesis (pyrimidine metabolism) in Cerasibacillus quisquiliarum.
